Organism: Oryza sativa ssp. japonica
Source: MapMan bin assignment (PLAZA 5.0)

Acetylation (23):
- LOC4339296 (uncharacterized LOC4339296)
- LOC4340047 (transcription initiation factor TFIID subunit 14b)
- LOC4341999 (probable histone acetyltransferase HAC-like 2)
- LOC4344621 (actin-related protein 4-like)
- LOC9270052 (uncharacterized LOC9270052)
- LOC4339802 (chromatin modification-related protein EAF1 B)
- LOC4334105 (PHD finger protein ING2)
- LOC4345317 (uncharacterized LOC4345317)
- LOC4339468 (SWR1-complex protein 4)
- LOC4334885 (protein MRG1)
- LOC4343971 (putative MYST-like histone acetyltransferase 1)
- LOC4352029 (chromatin modification-related protein MEAF6)
- LOC4324287 (uncharacterized LOC4324287)
- Os05g0593550
- LOC4327368 (ruvB-like protein 1)
- LOC4346622 (uncharacterized LOC4346622)
- LOC4340348 (uncharacterized LOC4340348)
- LOC4326755 (probable histone acetyltransferase HAC-like 3)
- LOC4331591 (PHD finger protein ING1)
- LOC4342553 (ruvB-like protein 1)
- OsHAC703
- LOC4350689 (protein MRG1)
- LOC4344801 (chromatin modification-related protein EAF1 B)

Deacetylation (24):
LOC107277645 LOC4324867 LOC4326133 LOC4328127 LOC4328717 LOC4331195 LOC4335053 LOC4335342 LOC4338920 LOC4338921 LOC4339823 LOC4341352 LOC4341387 LOC4342472 LOC4342987 LOC4343221 LOC4343829 LOC4345332 LOC4348437 LOC4350006 LOC4351669 LOC4351682 LOC9272341 Os11g0201400

Lysine methylation (70):
LOC4350759, LOC4337793, LOC4344961, LOC4346600, LOC4331757, LOC9266585, LOC4351479, LOC4330771, LOC4335036, LOC4333015, LOC4326179, LOC4349499, LOC4328036, LOC4352780, LOC9267464, LOC4332818, LOC4343672, LOC9268228, LOC4324466, LOC4337088, LOC4337716, OsSET43, LOC4332006, LOC4349214, LOC4343770,
OsSET11, LOC4340875, LOC4324588, OsSET3, LOC4336650, LOC4324315, LOC4348602, LOC4347435, LOC4337275, LOC4338351, LOC4344620, LOC4344644, LOC4330429, LOC4324480, JMJ719, LOC9271694, LOC4335856, LOC4349761, LOC4346674, LOC4324674, Os06g0731600, OsSET2, LOC4331234, LOC4351981, LOC4330010,
LOC4324449, LOC4346001, LOC4343576, PEG1, LOC9269734, LOC4338043, LOC4324980, LOC4344819, LOC4344924, LOC4333540, LOC4345288, LOC9268736, LOC4333964, LOC4342530, LOC4346966, LOC4340748, LOC4333174, LOC4329647, LOC4352406, LOC4332612

Arginine methylation (4):
LOC4323867 LOC4344248 LOC4346843 LOC4347482

Phosphorylation (8):
- LOC4324710 (casein kinase 1-like protein HD16)
- LOC4326170 (casein kinase 1-like protein HD16)
- LOC4327302 (serine/threonine-protein kinase Aurora-2)
- LOC4327338 (casein kinase 1-like protein HD16)
- LOC4334220 (serine/threonine-protein kinase Aurora-3)
- LOC4334396 (casein kinase 1-like protein HD16)
- LOC4338058 (casein kinase 1-like protein HD16)
- LOC4342515 (casein kinase 1-like protein HD16)

PRC1 bifunctional ubiquitination and methylation reader complex (23):
LOC4335954 LOC4342784 LOC4334579 LOC4324896 LOC4337899 LOC9271374 LOC4342595 LOC9268323 LOC9268320 LOC4345596 LOC4334444 LOC9269003 LOC4350183 LOC4346476 LOC4334434 LOC4346950 LOC4343608 LOC4343868 LOC107277190 LOC4338816 LOC4327619 LOC9272357 LOC4344293

MapMan bin: Chromatin organisation > post-translational histone modification
Identifier: 12.3
Parent bin: Chromatin organisation
Child terms with annotated genes: Chromatin organisation > post-translational histone modification > histone acetylation (23); Chromatin organisation > post-translational histone modification > histone deacetylation (24); Chromatin organisation > post-translational histone modification > histone lysine methylation (70); Chromatin organisation > post-translational histone modification > histone arginine methylation (4); Chromatin organisation > post-translational histone modification > histone phosphorylation (8); Chromatin organisation > post-translational histone modification > PRC1 bifunctional histone ubiquitination and methylation reader complex (23)
